# Fatty acid degradation - Tateyamaria sp. SN3-11
KEGG pathway tate00071
Organism: Tateyamaria sp. SN3-11 (Prokaryotes > Bacteria > Alphaproteobacteria > Tateyamaria)
Derived from the reference map by orthology, which does not show that the pathway is active here.
Only part of this genome's gene assignments is listed here.
Class: Metabolism > Lipid metabolism

## beta-Oxidation (module M00087, partly present)
(1) Palmitoyl-CoA => trans-Hexadec-2-enoyl-CoA. Palmitoyl-CoA + FAD <=> trans-Hexadec-2-enoyl-CoA + FADH2 (R01279, EC 1.3.8.8). Catalysed by long-chain-acyl-CoA dehydrogenase: ACMHLQ_17925.
(2) trans-Hexadec-2-enoyl-CoA <=> (S)-3-Hydroxyhexadecanoyl-CoA. (S)-3-Hydroxyhexadecanoyl-CoA <=> trans-Hexadec-2-enoyl-CoA + H2O (R04738, EC 4.2.1.17). Catalysed by 3-hydroxyacyl-CoA dehydrogenase / enoyl-CoA hydratase / 3-hydroxybutyryl-CoA epimerase: ACMHLQ_17905.
(3) (S)-3-Hydroxyhexadecanoyl-CoA <=> 3-Oxopalmitoyl-CoA. (S)-3-Hydroxyhexadecanoyl-CoA + NAD+ <=> 3-Oxopalmitoyl-CoA + NADH + H+ (R04737, EC 1.1.1.35). Catalysed by 3-hydroxyacyl-CoA dehydrogenase / enoyl-CoA hydratase / 3-hydroxybutyryl-CoA epimerase: ACMHLQ_17905; 3-hydroxyacyl-CoA dehydrogenase: ACMHLQ_08350.
(4) 3-Oxopalmitoyl-CoA <=> Tetradecanoyl-CoA + Acetyl-CoA. Reaction R03991.
(5) Tetradecanoyl-CoA => trans-Tetradec-2-enoyl-CoA. Tetradecanoyl-CoA + FAD <=> trans-Tetradec-2-enoyl-CoA + FADH2 (R03990, EC 1.3.8.8). Catalysed by long-chain-acyl-CoA dehydrogenase: ACMHLQ_17925.
(6) trans-Tetradec-2-enoyl-CoA <=> (S)-3-Hydroxytetradecanoyl-CoA. (S)-3-Hydroxytetradecanoyl-CoA <=> trans-Tetradec-2-enoyl-CoA + H2O (R04740, EC 4.2.1.17). Catalysed by 3-hydroxyacyl-CoA dehydrogenase / enoyl-CoA hydratase / 3-hydroxybutyryl-CoA epimerase: ACMHLQ_17905.
(7) (S)-3-Hydroxytetradecanoyl-CoA <=> 3-Oxotetradecanoyl-CoA. (S)-3-Hydroxytetradecanoyl-CoA + NAD+ <=> 3-Oxotetradecanoyl-CoA + NADH (R04739, EC 1.1.1.35). Catalysed by 3-hydroxyacyl-CoA dehydrogenase / enoyl-CoA hydratase / 3-hydroxybutyryl-CoA epimerase: ACMHLQ_17905; 3-hydroxyacyl-CoA dehydrogenase: ACMHLQ_08350.
(8) 3-Oxotetradecanoyl-CoA <=> Lauroyl-CoA + Acetyl-CoA. Reaction R03858.
(9) Lauroyl-CoA => 2-trans-Dodecenoyl-CoA. Lauroyl-CoA + FAD <=> 2-trans-Dodecenoyl-CoA + FADH2 (R03857, EC 1.3.8.8). Catalysed by long-chain-acyl-CoA dehydrogenase: ACMHLQ_17925.
(10) 2-trans-Dodecenoyl-CoA <=> (S)-3-Hydroxydodecanoyl-CoA. (S)-3-Hydroxydodecanoyl-CoA <=> 2-trans-Dodecenoyl-CoA + H2O (R04170, EC 4.2.1.17). Catalysed by 3-hydroxyacyl-CoA dehydrogenase / enoyl-CoA hydratase / 3-hydroxybutyryl-CoA epimerase: ACMHLQ_17905.
(11) (S)-3-Hydroxydodecanoyl-CoA <=> 3-Oxododecanoyl-CoA. (S)-3-Hydroxydodecanoyl-CoA + NAD+ <=> 3-Oxododecanoyl-CoA + NADH + H+ (R04741, EC 1.1.1.35). Catalysed by 3-hydroxyacyl-CoA dehydrogenase / enoyl-CoA hydratase / 3-hydroxybutyryl-CoA epimerase: ACMHLQ_17905; 3-hydroxyacyl-CoA dehydrogenase: ACMHLQ_08350.
(12) 3-Oxododecanoyl-CoA <=> Decanoyl-CoA + Acetyl-CoA. Reaction R04742.
(13) Decanoyl-CoA => trans-Dec-2-enoyl-CoA. Decanoyl-CoA + FAD <=> trans-Dec-2-enoyl-CoA + FADH2 (R04754, EC 1.3.8.8). Catalysed by long-chain-acyl-CoA dehydrogenase: ACMHLQ_17925.
(14) trans-Dec-2-enoyl-CoA <=> (S)-Hydroxydecanoyl-CoA. (S)-Hydroxydecanoyl-CoA <=> trans-Dec-2-enoyl-CoA + H2O (R04744, EC 4.2.1.17). Catalysed by 3-hydroxyacyl-CoA dehydrogenase / enoyl-CoA hydratase / 3-hydroxybutyryl-CoA epimerase: ACMHLQ_17905.
(15) (S)-Hydroxydecanoyl-CoA <=> 3-Oxodecanoyl-CoA. (S)-Hydroxydecanoyl-CoA + NAD+ <=> 3-Oxodecanoyl-CoA + NADH + H+ (R04743, EC 1.1.1.35). Catalysed by 3-hydroxyacyl-CoA dehydrogenase: ACMHLQ_08350.
(16) 3-Oxodecanoyl-CoA <=> Octanoyl-CoA + Acetyl-CoA. Reaction R03778.
(17) Octanoyl-CoA => trans-Oct-2-enoyl-CoA. Octanoyl-CoA + FAD <=> trans-Oct-2-enoyl-CoA + FADH2 (R03777, EC 1.3.8.8). Catalysed by long-chain-acyl-CoA dehydrogenase: ACMHLQ_17925.
(18) trans-Oct-2-enoyl-CoA <=> (S)-3-Hydroxyoctanoyl-CoA. (S)-3-Hydroxyoctanoyl-CoA <=> trans-Oct-2-enoyl-CoA + H2O (R04746, EC 4.2.1.17). Catalysed by 3-hydroxyacyl-CoA dehydrogenase / enoyl-CoA hydratase / 3-hydroxybutyryl-CoA epimerase: ACMHLQ_17905.
(19) (S)-3-Hydroxyoctanoyl-CoA <=> 3-Oxooctanoyl-CoA. (S)-3-Hydroxyoctanoyl-CoA + NAD+ <=> 3-Oxooctanoyl-CoA + NADH + H+ (R04745, EC 1.1.1.35). Catalysed by 3-hydroxyacyl-CoA dehydrogenase / enoyl-CoA hydratase / 3-hydroxybutyryl-CoA epimerase: ACMHLQ_17905; 3-hydroxyacyl-CoA dehydrogenase: ACMHLQ_08350.
(20) 3-Oxooctanoyl-CoA <=> Hexanoyl-CoA + Acetyl-CoA. Reaction R04747.
(21) Hexanoyl-CoA => trans-Hex-2-enoyl-CoA. Hexanoyl-CoA + FAD <=> trans-Hex-2-enoyl-CoA + FADH2 (R04751, EC 1.3.8.8). Catalysed by long-chain-acyl-CoA dehydrogenase: ACMHLQ_17925.
(22) trans-Hex-2-enoyl-CoA <=> (S)-Hydroxyhexanoyl-CoA. (S)-Hydroxyhexanoyl-CoA <=> trans-Hex-2-enoyl-CoA + H2O (R04749, EC 4.2.1.17). Catalysed by 3-hydroxyacyl-CoA dehydrogenase / enoyl-CoA hydratase / 3-hydroxybutyryl-CoA epimerase: ACMHLQ_17905.
(23) (S)-Hydroxyhexanoyl-CoA <=> 3-Oxohexanoyl-CoA. (S)-Hydroxyhexanoyl-CoA + NAD+ <=> 3-Oxohexanoyl-CoA + NADH + H+ (R04748, EC 1.1.1.35). Catalysed by 3-hydroxyacyl-CoA dehydrogenase / enoyl-CoA hydratase / 3-hydroxybutyryl-CoA epimerase: ACMHLQ_17905; 3-hydroxyacyl-CoA dehydrogenase: ACMHLQ_08350.
(24) 3-Oxohexanoyl-CoA <=> Butanoyl-CoA + Acetyl-CoA. Reaction R01177.
(25) Butanoyl-CoA => Crotonoyl-CoA. Reaction R01175.
(26) Crotonoyl-CoA <=> (S)-3-Hydroxybutanoyl-CoA. (S)-3-Hydroxybutanoyl-CoA <=> Crotonoyl-CoA + H2O (R03026, EC 4.2.1.17). Catalysed by 3-hydroxyacyl-CoA dehydrogenase / enoyl-CoA hydratase / 3-hydroxybutyryl-CoA epimerase: ACMHLQ_17905.
(27) (S)-3-Hydroxybutanoyl-CoA <=> Acetoacetyl-CoA. (S)-3-Hydroxybutanoyl-CoA + NAD+ <=> Acetoacetyl-CoA + NADH + H+ (R01975, EC 1.1.1.35). Catalysed by 3-hydroxyacyl-CoA dehydrogenase / enoyl-CoA hydratase / 3-hydroxybutyryl-CoA epimerase: ACMHLQ_17905; 3-hydroxyacyl-CoA dehydrogenase: ACMHLQ_08350.
(28) Acetoacetyl-CoA <=> Acetyl-CoA. Reaction R00238.

## Further reactions
* (S)-3-Hydroxybutanoyl-CoA <=> (R)-3-Hydroxybutanoyl-CoA (R03276, EC 5.1.2.3). Catalysed by 3-hydroxyacyl-CoA dehydrogenase / enoyl-CoA hydratase / 3-hydroxybutyryl-CoA epimerase: ACMHLQ_17905.
* Primary alcohol <=> Aldehyde. Primary alcohol + NAD+ <=> Aldehyde + NADH + H+ (R00623, EC 1.1.1.1). Catalysed by S-(hydroxymethyl)glutathione dehydrogenase / alcohol dehydrogenase: ACMHLQ_06160.
